Glutamine biosynthesis in Gloeocapsopsis dulcis AAB1

Genome GCA_032163395.1 (Cyanobacteriota); 5 of 6 orthologous groups present.

- GdhA, Glutamate dehydrogenase (COG0334; EC 1.4.1.2;EC 1.4.1.4): P0S91_18070 (WNN88189.1, 429 aa)
  L-glutamate + NAD(+) + H2O = 2-oxoglutarate + NH4(+) + NADH + H(+); L-glutamate + NADP(+) + H2O = 2-oxoglutarate + NH4(+) + NADPH + H(+)
- GlnA, Glutamine synthetase (COG0174; EC 6.3.1.2): P0S91_05675 (WNN90573.1, 474 aa), P0S91_19935 (WNN88533.1, 446 aa)
  L-glutamate + NH4(+) + ATP = L-glutamine + ADP + phosphate + H(+)
- GltB1, Glutamate synthase domain 1 (COG0067; EC 1.4.1.13): P0S91_08400 (WNN91925.1, 1567 aa), P0S91_20160 (WNN88573.1, 312 aa)
  2 L-glutamate + NADP(+) = L-glutamine + 2-oxoglutarate + NADPH + H(+)
- GltB2, Glutamate synthase domain 2 (COG0069; EC 1.4.1.13): P0S91_08400 (WNN91925.1, 1567 aa), P0S91_20150 (WNN88571.1, 436 aa)
  2 L-glutamate + NADP(+) = L-glutamine + 2-oxoglutarate + NADPH + H(+)
- GltB3, Glutamate synthase domain 3 (COG0070; EC 1.4.1.13): P0S91_08400 (WNN91925.1, 1567 aa), P0S91_20155 (WNN88572.1, 231 aa)
  2 L-glutamate + NADP(+) = L-glutamine + 2-oxoglutarate + NADPH + H(+)
Not found in this genome: GltD (COG0493)
